Pathway: Sphingolipid metabolism - Lactobacillus delbrueckii subsp. bulgaricus ND02
KEGG pathway lde00600
Organism: Lactobacillus delbrueckii subsp. bulgaricus ND02 (Prokaryotes > Bacteria > Bacilli > Lactobacillus)
The steps and any description are KEGG's general ones. This genome's genes are matched to them by orthology.
Class: Metabolism > Lipid metabolism

[Reactions]
  Digalactosylceramide => Galactosylceramide. Digalactosylceramide + H2O <=> Galactosylceramide + D-Galactose (R04019, EC 3.2.1.22). Catalysed by alpha-galactosidase: melA (LDBND_1125).
  Lactosylceramide => Glucosylceramide. Lactosylceramide + H2O <=> Glucosylceramide + D-Galactose (R03355, EC 3.2.1.23). Catalysed by beta-galactosidase: LDBND_1076.
  alpha-D-Galactosyl-(1->4)-beta-D-galactosyl-(1->4)-beta-D-glucosyl-(1<->1)-ceramide => Lactosylceramide. alpha-D-Galactosyl-(1->4)-beta-D-galactosyl-(1->4)-beta-D-glucosyl-(1<->1)-ceramide + H2O <=> D-Galactose + Lactosylceramide (R03618, EC 3.2.1.22). Catalysed by alpha-galactosidase: melA.
